2-deoxy-D-ribose 1-phosphate degradation in Cryptosporidium andersoni

Class: Carbohydrate degradation. Proteins placed by automatic annotation (unreviewed entries).

Other members. Genes: cand_000080 (A0A1J4MQZ6)
